Siroheme biosynthesis in Candidatus Micropelagius thuwalensis

Class: Porphyrin-containing compound metabolism. Proteins placed by automatic annotation (unreviewed entries).

Sub-pathway: sirohydrochlorin from precorrin-2
Step 1 of 1: precorrin-2 dehydrogenase (EC 1.3.1.76). Genes: RS24_00053 (U2WUA8)
  precorrin-2 + NAD(+) = sirohydrochlorin + NADH + 2 H(+) [RHEA:15613]

Not placed at a step:
Other members. Genes: RS24_00716 (U2XXV6)
